RNA processing > pre-mRNA splicing > U2-type-intron-specific major spliceosome > U1 small nuclear ribonucleoprotein particle (snRNP) > accessory protein activities
Glycine max, MapMan bin assignment (PLAZA 5.0)

Identifier: 16.2.1.1.5
Parent bin: RNA processing > pre-mRNA splicing > U2-type-intron-specific major spliceosome > U1 small nuclear ribonucleoprotein particle (snRNP)
Child terms with annotated genes: RNA processing > pre-mRNA splicing > U2-type-intron-specific major spliceosome > U1 small nuclear ribonucleoprotein particle (snRNP) > accessory protein activities > pre-mRNA splicing factor (RBM25) (2); RNA processing > pre-mRNA splicing > U2-type-intron-specific major spliceosome > U1 small nuclear ribonucleoprotein particle (snRNP) > accessory protein activities > pre-mRNA-processing protein (LUC7) (4); RNA processing > pre-mRNA splicing > U2-type-intron-specific major spliceosome > U1 small nuclear ribonucleoprotein particle (snRNP) > accessory protein activities > pre-mRNA-processing protein (PRP39) (3); RNA processing > pre-mRNA splicing > U2-type-intron-specific major spliceosome > U1 small nuclear ribonucleoprotein particle (snRNP) > accessory protein activities > pre-mRNA-processing protein (PRP40A/B) (4); RNA processing > pre-mRNA splicing > U2-type-intron-specific major spliceosome > U1 small nuclear ribonucleoprotein particle (snRNP) > accessory protein activities > pre-mRNA-processing protein (PRP40C) (3)

RNA processing > pre-mRNA splicing > U2-type-intron-specific major spliceosome > U1 small nuclear ribonucleoprotein particle (snRNP) > accessory protein activities > pre-mRNA splicing factor (RBM25) (2):
- LOC100809428 (RNA-binding protein 25)
- LOC100803051 (RNA-binding protein 25)

RNA processing > pre-mRNA splicing > U2-type-intron-specific major spliceosome > U1 small nuclear ribonucleoprotein particle (snRNP) > accessory protein activities > pre-mRNA-processing protein (LUC7) (4):
LOC100777711, LOC100792348, LOC100793888, LOC100796657

RNA processing > pre-mRNA splicing > U2-type-intron-specific major spliceosome > U1 small nuclear ribonucleoprotein particle (snRNP) > accessory protein activities > pre-mRNA-processing protein (PRP39) (3):
- LOC100780705 (RNA polymerase II degradation factor 1)
- LOC100787373 (pre-mRNA-processing factor 39)
- LOC100810738 (pre-mRNA-processing factor 39)

RNA processing > pre-mRNA splicing > U2-type-intron-specific major spliceosome > U1 small nuclear ribonucleoprotein particle (snRNP) > accessory protein activities > pre-mRNA-processing protein (PRP40A/B) (4):
LOC100777778 LOC100806019 LOC100796870 LOC100819928

RNA processing > pre-mRNA splicing > U2-type-intron-specific major spliceosome > U1 small nuclear ribonucleoprotein particle (snRNP) > accessory protein activities > pre-mRNA-processing protein (PRP40C) (3):
LOC100816454, LOC100815386, LOC100806139
